Monobactam biosynthesis - Taylorella equigenitalis 14/56
KEGG pathway teg00261
Organism: Taylorella equigenitalis 14/56 (Prokaryotes > Bacteria > Betaproteobacteria > Taylorella)
Derived from the reference map by orthology, which does not show that the pathway is active here.
Class: Metabolism > Biosynthesis of other secondary metabolites

Reactions
  L-Aspartate => 4-Phospho-L-aspartate. ATP + L-Aspartate <=> ADP + 4-Phospho-L-aspartate (R00480, EC 2.7.2.4). Catalysed by aspartate kinase: ask (KUK_0477).
  Pyruvate + L-Aspartate 4-semialdehyde => (2S,4S)-4-Hydroxy-2,3,4,5-tetrahydrodipicolinate. L-Aspartate 4-semialdehyde + Pyruvate <=> (2S,4S)-4-Hydroxy-2,3,4,5-tetrahydrodipicolinate + H2O (R10147, EC 4.3.3.7). Catalysed by 4-hydroxy-tetrahydrodipicolinate synthase: dapA (KUK_0194).
  (2S,4S)-4-Hydroxy-2,3,4,5-tetrahydrodipicolinate => 2,3,4,5-Tetrahydrodipicolinate. 2,3,4,5-Tetrahydrodipicolinate + NAD+ + H2O <=> (2S,4S)-4-Hydroxy-2,3,4,5-tetrahydrodipicolinate + NADH + H+ (R04198, EC 1.17.1.8). Catalysed by 4-hydroxy-tetrahydrodipicolinate reductase: dapB (KUK_0152).
  (2S,4S)-4-Hydroxy-2,3,4,5-tetrahydrodipicolinate => 2,3,4,5-Tetrahydrodipicolinate. 2,3,4,5-Tetrahydrodipicolinate + NADP+ + H2O <=> (2S,4S)-4-Hydroxy-2,3,4,5-tetrahydrodipicolinate + NADPH + H+ (R04199, EC 1.17.1.8). Catalysed by 4-hydroxy-tetrahydrodipicolinate reductase: dapB.

Other genes on the map
  asd (KUK_0418): aspartate-semialdehyde dehydrogenase [K00133; EC 1.2.1.11]
